S-adenosyl-L-methionine biosynthesis in Thermanaerovibrio velox DSM 12556

Class: Amino-acid biosynthesis. Proteins placed by automatic annotation (unreviewed entries).

Sub-pathway: S-adenosyl-L-methionine from L-methionine
Step 1 of 1: methionine adenosyltransferase (EC 2.5.1.6). Genes: metK (TheveDRAFT_1137, H0USH2)
  L-methionine + ATP + H2O = S-adenosyl-L-methionine + phosphate + diphosphate [RHEA:21080]
